Gut microbiome atlas model msp_0892: Streptomycin biosynthesis
Organism: unclassified Lachnospiraceae (metagenomic species pangenome msp_0892)
7 reactions.
The model file names no subsystems; reactions are grouped by the subsystem or pathway that their identifiers have in BiGG, VMH, KEGG or MetaCyc, so a group may be only a fragment of its pathway.

reaction | equation | compartment | EC | gene rule | PMID
ATP:D-glucose 6-phosphotransferase | ATP + D-Glucose => ADP + D-glucose-6-phosphate | cytosol | 2.7.1.1, 2.7.1.2 | - | -
myo-Inositol:NAD+ 2-oxidoreductase | NADH + H+ + 2-Inosose => NAD + L-Inositol | cytosol | 1.1.1.18 | - | -
1D-myo-Inositol 3-phosphate phosphahydrolase | H2O + Inositol 3-phosphate => Phosphate + H+ + L-Inositol | cytosol | 3.1.3.25 | - | -
dTTP:alpha-D-glucose-1-phosphate thymidylyltransferase | Glucose-1-phosphate + TTP <=> PPi + dTDPglucose | cytosol | 2.7.7.24, 2.7.7.33 | - | -
dTDPglucose 4,6-hydro-lyase | dTDPglucose => H2O + dTDP-4-oxo-6-deoxy-D-glucose | cytosol | 4.2.1.46 | - | -
dTDP-4-dehydro-6-deoxy-D-glucose 3,5-epimerase | dTDP-4-oxo-6-deoxy-D-glucose <=> dTDP-4-oxo-L-rhamnose | cytosol | 5.1.3.13 | - | -
dTDP-6-deoxy-L-mannose:NADP+ 4-oxidoreductase | NADPH + H+ + dTDP-4-oxo-L-rhamnose => NADP + dTDP-rhamnose | cytosol | 1.1.1.133 | - | -